Vitamin digestion and absorption - Rhinopithecus roxellana (golden snub-nosed monkey)
KEGG pathway rro04977
Organism: Rhinopithecus roxellana (golden snub-nosed monkey) (Eukaryotes > Animals > Mammals > Primates)
Derived from the reference map by orthology, which does not show that the pathway is active here.
Class: Organismal Systems > Digestive system

Vitamins are a diverse and chemically unrelated group of organic substances that share a common feature of being essential for normal health and well-being. They catalyze numerous biochemical reactions. Because humans and other mammals cannot synthesize these compounds (except for some synthesis of niacin), they must obtain them from exogenous sources via intestinal absorption. Vitamins are classified based on their solubility in water or fat. Most of the water-soluble vitamins are transported across the small intestinal membrane by carrier-mediated mechanisms, but vitamin B12, cobalamin, is transported by a receptor-mediated mechanism. Intestinal absorption of fat-soluble vitamins requires all of the processes needed for fat absorption. After digestion, these vitamins and the products of pancreatic hydrolysis of triglycerides (TG) are emulsified by bile salts to form mixed micelles which are taken up by intestinal enterocytes and incorporated into chylomicrons (CM). CM are then secreted into the lymphatic system, and finally moves into the plasma.

## Interactions and regulation (reference wiring, genes placed by orthology)
* Key: -> activation, -| inhibition, => induced expression, =| repressed expression, --- binding, -+- dissociation, ..> indirect effect, -/- lost interaction, ... state change.
* CUBN --- AMN
* Cyanocobalamin/Methylcobalamin/Cobamide coenzyme --- the complex of CBLIF + CUBN
* CBLIF --- Cyanocobalamin/Methylcobalamin/Cobamide coenzyme
* CBLIF -+- Cyanocobalamin/Methylcobalamin/Cobamide coenzyme
* Cyanocobalamin/Methylcobalamin/Cobamide coenzyme --- MMACHC
* TCN2 --- Cyanocobalamin/Methylcobalamin/Cobamide coenzyme
* Retinol --- RBP2

## Genes
* AMN (104654569): protein amnionless isoform X1 [K18259]
* CUBN (104655345): LOW QUALITY PROTEIN: cubilin [K14616]
* BTD (104656449): biotinidase isoform X1 [K01435; EC 3.5.1.12]
* RBP2 (104656881): retinol-binding protein 2 [K14622]
* LRAT (104657120): lecithin retinol acyltransferase [K00678; EC 2.3.1.135]
* SLC19A2 (104660537): thiamine transporter 1 [K14610]
* SLC52A3 (104660812): solute carrier family 52, riboflavin transporter, member 3 [K14620]
* MMACHC (104662137): methylmalonic aciduria and homocystinuria type C protein [K14618; EC 1.16.1.6, 2.5.1.151]
* SCARB1 (104666336): scavenger receptor class B member 1 isoform X1 [K13885]
* SLC19A1 (104667608): reduced folate transporter [K14609]
* TCN2 (104668181): transcobalamin-2 isoform X1 [K14619]
* ABCC1 (104668218): multidrug resistance-associated protein 1 isoform X1 [K05665; EC 7.6.2.3]
* 104668467: phospholipase B1, membrane-associated [K14621; EC 3.1.1.4, 3.1.1.5]
* SLC5A6 (104668501): sodium-dependent multivitamin transporter [K14386]
* LMBRD1 (104668865): probable lysosomal cobalamin transporter isoform X1 [K14617]
* APOA1 (104668900): apolipoprotein A-I [K08757]
* APOA4 (104668904): apolipoprotein A-IV [K08760]
* SLC46A1 (104669366): proton-coupled folate transporter isoform X1 [K14613]
* SLC19A3 (104671958): thiamine transporter 2 isoform X1 [K14610]
* ABCD4 (104677566): ATP-binding cassette sub-family D member 4 isoform X1 [K05678; EC 7.6.2.8]
* APOB (104677870): apolipoprotein B-100 [K14462]
* AWAT2 (104678778): acyl-CoA wax alcohol acyltransferase 2 isoform X2 [K11156; EC 2.3.1.75, 2.3.1.76]
* FOLH1B (104678909): putative N-acetylated-alpha-linked acidic dipeptidase isoform X1 [K14592; EC 3.4.17.21]
* CBLIF (104679430): cobalamin binding intrinsic factor isoform X1 [K14615]
* SLC23A1 (104681737): solute carrier family 23 member 1 isoform X1 [K14611]
* PNLIP (104682320): pancreatic triacylglycerol lipase [K14073; EC 3.1.1.3]
* 115894175: phospholipase B1, membrane-associated-like [K14621; EC 3.1.1.4, 3.1.1.5]

## Compounds on the reference map, across all species
NAD+; CoA; FAD; Pyridoxal phosphate; FMN; Thiamin diphosphate; Ascorbate; H+; Biotin; Nicotinamide; Fatty acid; Cholesterol; Cobamide coenzyme; Pyridoxal; Riboflavin; Retinal; Thiamine; Triacylglycerol; Retinol; Folate; Pyridoxamine; Pyridoxamine phosphate; 1-Acyl-sn-glycerol 3-phosphate; Menaquinone; Pantothenate; Sodium cation; Bile salt; 1-Acylglycerol; Phylloquinone; Retinyl ester; beta-Carotene; 2-Acylglycerol; alpha-Tocopherol; Cholesterol ester; Cyanocobalamin; Menadione; Vitamin D3; Biocytin; Methylcobalamin; Hydroxocobalamin; dl-alpha-Tocopherol nicotinate; alpha-Tocopherol acetate

## Related pathways
* Lysosome; Endocytosis; Fat digestion and absorption; Bile secretion; Cobalamin transport and metabolism
